Organism: Nitrosophilus alvini EPR55-1, genome GCF_015100395.1 (Campylobacterota); 5 of 11 orthologous groups of one pathway present.

- ThiS, Sulfur carrier protein ThiS (COG2104): EPR_RS05370 (WP_200762231.1, 66 aa)
- ThiE, Thiamine monophosphate synthase (COG0352; EC 2.5.1.3): EPR_RS05040 (WP_200762172.1, 184 aa), EPR_RS06370 (WP_234697098.1, 202 aa)
  (1) 2-[(2R,5Z)-2-carboxy-4-methylthiazol-5(2H)-ylidene]ethyl phosphate + 4-amino-2-methyl-5-(diphosphooxymethyl)pyrimidine + 2 H(+) = thiamine phosphate + CO2 + diphosphate. (2) 2-(2-carboxy-4-methylthiazol-5-yl)ethyl phosphate + 4-amino-2-methyl-5-(diphosphooxymethyl)pyrimidine + 2 H(+) = thiamine phosphate + CO2 + diphosphate. (3) 4-methyl-5-(2-phosphooxyethyl)-thiazole + 4-amino-2-methyl-5-(diphosphooxymethyl)pyrimidine + H(+) = thiamine phosphate + diphosphate
- ThiG, Thiazole synthase ThiGH, ThiG subunit (COG2022; EC 2.8.1.10): EPR_RS00495 (WP_200763008.1, 259 aa)
  [ThiS sulfur-carrier protein]-C-terminal-Gly-aminoethanethioate + 2-iminoacetate + 1-deoxy-D-xylulose 5-phosphate = [ThiS sulfur-carrier protein]-C-terminal Gly-Gly + 2-[(2R,5Z)-2-carboxy-4-methylthiazol-5(2H)-ylidene]ethyl phosphate + 2 H2O + H(+)
- ThiH, 2-iminoacetate synthase ThiH (COG1060; EC 4.1.99.19): EPR_RS02040 (WP_200763576.1, 347 aa), EPR_RS03210 (WP_200763843.1, 354 aa)
  L-tyrosine + S-adenosyl-L-methionine + NADPH = 2-iminoacetate + 4-methylphenol + 5'-deoxyadenosine + L-methionine + NADP(+)
- ThiL, Thiamine monophosphate kinase (COG0611; EC 2.7.4.16): EPR_RS04285 (WP_200764040.1, 272 aa)
  thiamine phosphate + ATP = thiamine diphosphate + ADP
Not found in this genome: ThiC (COG0422), ThiD (COG0351), ThiI (COG0301), ThiM (COG2145), ThiN (COG1564), ThiR (COG1992)

Pathway or system: Thiamine biosynthesis.
